Organism: Durio zibethinus
Source: MapMan bin assignment (PLAZA 5.0)

Genes assigned to this bin (1):
- Duzib170G0088

MapMan bin: Protein homeostasis > ubiquitin-proteasome system > N-degron pathways > Pro/N-degron pathway > GID ubiquitination complex > deubiquitinase component (GID6/UBP14)
Identifier: 19.2.1.3.1.6
Parent bin: Protein homeostasis > ubiquitin-proteasome system > N-degron pathways > Pro/N-degron pathway > GID ubiquitination complex
